MapMan bin: Protein biosynthesis > translation initiation > mRNA loading > mRNA poly-A-tail binding factor (PABP)
Species: Sorghum bicolor
Database: MapMan bin assignment (PLAZA 5.0)
Identifier: 17.4.2.5
Parent bin: Protein biosynthesis > translation initiation > mRNA loading

Genes assigned to this bin (4):
- LOC110432373 (polyadenylate-binding protein 2-like)
- LOC8075901 (polyadenylate-binding protein 2)
- LOC8079325 (polyadenylate-binding protein 3)
- LOC8081490 (polyadenylate-binding protein 4-like)
